4-Aminobutanoate Degradation I (SMP0360909, PW366731)

Organism: Tatumella ptyseos ATCC 33301
Category: Metabolite Pathway / Metabolic
Propagated by homology from SMP0002080

Description
Putrescine is an organic chemical produced when amino acids are broken down in organsisms, both living and dead. It can be used as a carbon and nitrogen source in E. coli, and is broken down into gamma-aminobutyric acid (GABA). In this pathway, GABA from putrescine degradation reacts with oxoglutaric acid in a reversible reaction catalyzed by 4-aminobutyrate aminotransferase. This reaction forms succinic acid semialdehyde, as well as L-glutamic acid as a byproduct. Succinic acid semialdehyde is then converted to succinic acid in a reaction catalyzed by succinate-semialdehyde dehydrogenase, using NAD as a cofactor. Succinic acid can then be used by the bacteria in the TCA cycle.

Proteins
ALDEHYDE DEHYDROGENASE; Aminotransferase

Genes in the diagram
aldA, GTPT_2279

Compounds and other labels in the diagram
Hydrogen Ion; L-Glutamic acid; NAD; NADH; Oxoglutaric acid; Putrescine; Succinic acid; Succinic acid semialdehyde; Water; γ-Aminobutyric acid